GDP-L-fucose biosynthesis via de novo pathway in Tenacibaculum maritimum NCIMB 2154

Class: Nucleotide-sugar biosynthesis. Proteins placed by automatic annotation (unreviewed entries).

Sub-pathway: GDP-L-fucose from GDP-alpha-D-mannose
Step 2 of 2: GDP-L-fucose synthase (EC 1.1.1.271). Genes: fcl (MARIT_3151, A0A2H1EEU2)
  GDP-beta-L-fucose + NADP(+) = GDP-4-dehydro-alpha-D-rhamnose + NADPH + H(+) [RHEA:18885]
